AGORA2 Coprobacillus cateniformis D6, a genome-scale metabolic model of Coprobacillus cateniformis D6: subsystems with one or two reactions

Aminobenzoate degradation
- 4-nitrophenyl phosphate(2-) + H2O -> H+ + phosphate + 4-Hydroxynitrobenzene, p-Nitrophenol in the cytosol. 4-Nitrophenyl phosphate phosphohydrolase (EC 3.1.3.1, 3.1.3.2, 3.1.3.41), encoded by HMPREF0273_RS0114710.

Methane metabolism
- D-arabino-6-Phospho-hex-3-ulose <-> D-Fructose 6-phosphate in the cytosol. 6-phospho-3-hexuloisomerase (EC 5.3.1.27), encoded by hxlB.

Propanoate metabolism
- Acetoacetate + ATP + CoA -> Acetoacetyl-CoA + AMP + Diphosphate in the cytosol. Acetoacetyl Coenzyme A:Acetate Coa-Transferase (EC 6.2.1.16), encoded by HMPREF0273_RS0110400.
- 2-Oxobutanoate + CoA -> Formate + Propanoyl-CoA in the cytosol. 2-Oxobutanoate formate lyase (EC 2.3.1.54), encoded by HMPREF0273_RS0112650 or pflB or HMPREF0273_RS0114410.

Phosphonate and phosphinate metabolism
- (2-Aminoethyl)phosphonate + Pyruvate -> L-alanine + Phosphonoacetaldehyde in the cytosol. 2 aminoethylphosphonate pyruvate transaminase (EC 2.6.1.37), encoded by phnW.

Benzoate degradation
- 2-Carboxy-2,5-dihydro-5-oxofuran-2-acetate + H+ -> 5-Oxo-4,5-dihydrofuran-2-acetate + CO2 in the cytosol. 4-carboxymuconolactone decarboxylase (EC 4.1.1.44), encoded by HMPREF0273_RS0115780 or HMPREF0273_RS0115825 or HMPREF0273_RS0115785.

tRNA Charging
- ATP + L-glutamate + tRNA (Glu) -> AMP + L-Glutamyl-tRNA(Glu) + Diphosphate in the cytosol. Glutamyl-tRNA synthetase (EC 6.1.1.17), encoded by (gltX or gltX) or (gltX or gltX).

Miscellaneous
- CO2 + H2O <-> H+ + Bicarbonate in the cytosol. Carboxylic Acid Dissociation (EC 4.2.1.1), encoded by HMPREF0273_RS0106890.

Inorganic ion metabolism
- Mercury + NADP+ <-> H+ + Hg2+ + NADPH in the cytosol. Hg:NADP+ oxidoreductase, encoded by HMPREF0273_RS0103800.

Biosynthesis of siderophore group nonribosomal peptides
- H2O + Isochorismate -> 2,3-Dihydro-2,3-dihydroxybenzoate + Pyruvate in the cytosol. isochorismatase (EC 3.3.2.1), encoded by HMPREF0273_RS20770 or HMPREF0273_RS0117475 or HMPREF0273_RS0106355.

Aminophosphonate metabolism
- H2O + Phosphonoacetaldehyde -> Acetaldehyde + phosphate in the cytosol. phosphonoacetaldehyde hydrolase (EC 3.11.1.1), encoded by phnX.

Histone phosphorylation
- H+ + Protein N-pros-phosphohistidine + L-Sorbose <-> Protein histidine + L-Sorbose 1-phosphate in the cytosol. Protein-N(pai)-phosphohistidine:sugar N(pai)-phosphotransferase, encoded by HMPREF0273_RS0106800 or HMPREF0273_RS0107960.
- galactitol + Protein N-pros-phosphohistidine -> Galactitol 1-phosphate + Protein histidine in the cytosol. Protein-N(pai)-phosphohistidine:sugar N(pai)-phosphotransferase, encoded by (HMPREF0273_RS0106815 or HMPREF0273_RS0111190 or HMPREF0273_RS0114385 or HMPREF0273_RS0115845 or HMPREF0273_RS0108405 or HMPREF0273_RS0107360) or gatB or (HMPREF0273_RS0108400 or HMPREF0273_RS0107355 or HMPREF0273_RS0106815) or HMPREF0273_RS0106055 or (HMPREF0273_RS0108100 or HMPREF0273_RS0107365 or HMPREF0273_RS0105235 or HMPREF0273_RS0113565 or HMPREF0273_RS0108410 or HMPREF0273_RS0106070 or HMPREF0273_RS0106815 or HMPREF0273_RS0117515 or HMPREF0273_RS0114395 or HMPREF0273_RS0104580) or (HMPREF0273_RS0106065 or HMPREF0273_RS0115850).

Oxidative phosphorylation
- H2O + Diphosphate -> H+ + 2 phosphate in the cytosol. Inorganic Diphosphatase (EC 3.6.1.1), encoded by HMPREF0273_RS0114105 or HMPREF0273_RS0113360 or HMPREF0273_RS0114100 or ppaX.

ROS detoxification
- 2 H+ + 2 superoxide -> Hydrogen peroxide + O2 in the cytosol. Superoxide Dismutase (EC 1.15.1.1), encoded by HMPREF0273_RS0109935.
- Hydrogen peroxide + Reduced thioredoxin -> 2 H2O + Oxidized thioredoxin in the cytosol. hydrogen peroxide reductase (thioredoxin) (EC 1.11.1.7), encoded by bcp.

Plant polysaccharide degradation
- H2O + Sucrose -> D-Fructose + D-glucose in the cytosol. sucrose hydrolyzing enzyme (EC 3.2.1.26), encoded by HMPREF0273_RS0108850 or HMPREF0273_RS0110855 or HMPREF0273_RS0108845 or HMPREF0273_RS0117020.

Sulfur metabolism
- H+ + NADPH + Oxidized thioredoxin <-> NADP+ + Reduced thioredoxin in the cytosol. Thioredoxin reductase (EC 1.8.1.9), encoded by trxB or trxB.

Unassigned
- ATP + D-glycerate -> 3-Phospho-D-glycerate + ADP + H+ in the cytosol. ATP:(R)-Glycerate 3-Phosphotransferase Ec:2.7.1.31, encoded by HMPREF0273_RS0103630 or HMPREF0273_RS0109275.

CoA catabolism
- N-[(R)-pantothenoyl]-L-cysteinate + ATP <-> N-((R)-4-Phosphopantothenoyl)-L-cysteine + ADP + H+ in the cytosol. ATP:Pantothenate 4-Phosphotransferase (EC 2.7.1.33), encoded by HMPREF0273_RS0102235.